A KEGG organism pathway
Organism: Weissella soli (Prokaryotes > Bacteria > Bacilli > Weissella)
Derived from the reference map by orthology, which does not show that the pathway is active here.
Only part of this genome's gene assignments is listed here.

Reactions:
  D-Xylulose <=> D-Xylulose 5-phosphate. ATP + D-Xylulose <=> ADP + D-Xylulose 5-phosphate (R01639, EC 2.7.1.17). Catalysed by xylulokinase: WSWS_01475.
  D-Glucose 1-phosphate => UDP-glucose. UTP + D-Glucose 1-phosphate <=> Diphosphate + UDP-glucose (R00289, EC 2.7.7.9). Catalysed by UTP--glucose-1-phosphate uridylyltransferase: ugp2 (WSWS_01246), WSWS_01519.
  D-Xylose <=> D-Xylulose (R01432, EC 5.3.1.5). Catalysed by xylose isomerase: xylA (WSWS_01476).
  D-Ribulose 5-phosphate <=> D-Xylulose 5-phosphate (R01529, EC 5.1.3.1). Catalysed by ribulose-phosphate 3-epimerase: WSWS_01151.
  D-Ribulose <=> D-Ribulose 5-phosphate. ATP + D-Ribulose <=> ADP + D-Ribulose 5-phosphate (R01526, EC 2.7.1.16). Catalysed by ribulokinase: xylB (WSWS_01037).
  L-Arabinose <=> L-Ribulose (R01761, EC 5.3.1.4). Catalysed by L-arabinose isomerase: araA (WSWS_01051).
  L-Ribulose <=> L-Ribulose 5-phosphate. ATP + L-Ribulose <=> ADP + L-Ribulose 5-phosphate (R02439, EC 2.7.1.16). Catalysed by ribulokinase: xylB.
  L-Ribulose 5-phosphate <=> D-Xylulose 5-phosphate (R05850, EC 5.1.3.4). Catalysed by L-ribulose-5-phosphate 4-epimerase: araD (WSWS_01052).

This pathway is Pentose and glucuronate interconversions - Weissella soli.
KEGG pathway wso00040
Class: Metabolism > Carbohydrate metabolism
